Pathway: Biosynthesis of unsaturated fatty acids - Phreatobacter aquaticus
KEGG pathway paqt01040
Organism: Phreatobacter aquaticus (Prokaryotes > Bacteria > Alphaproteobacteria > Phreatobacter)
The steps and any description are KEGG's general ones. This genome's genes are matched to them by orthology.
Class: Metabolism > Lipid metabolism

[Reactions]
* Palmitoyl-CoA => Hexadecanoic acid. Palmitoyl-CoA + H2O <=> CoA + Hexadecanoic acid (R01274, EC 3.1.2.2, 3.1.2.20, 3.1.2.-). Catalysed by acyl-CoA thioesterase I: E8L99_03680; acyl-CoA thioesterase II: tesB (E8L99_04545); acyl-CoA thioesterase: E8L99_22155.

[Compounds on the reference map, across all species]
Palmitoyl-CoA; Arachidonate; Hexadecanoic acid; Stearoyl-CoA; Oleoyl-CoA; (9Z)-Octadecenoic acid; Oleoyl-[acyl-carrier protein]; Octadecanoic acid; Linoleate; Eicosanoyl-CoA; Linoleoyl-CoA; Arachidonyl-CoA; gamma-Linolenoyl-CoA; Dihomo-gamma-linolenate; 8,11,14-Eicosatrienoyl-CoA; Octadecanoyl-[acyl-carrier protein]; Hexadecanoyl-[acp]; Icosanoic acid; (6Z,9Z,12Z)-Octadecatrienoic acid; (9Z,12Z,15Z)-Octadecatrienoic acid; (5Z,8Z,11Z,14Z,17Z)-Icosapentaenoic acid; (4Z,7Z,10Z,13Z,16Z,19Z)-Docosahexaenoic acid; Docosanoic acid; Erucic acid; Tetracosanoic acid; (15Z)-Tetracosenoic acid; Linoleoyl-[acyl-carrier protein]; alpha-Linolenoyl-ACP; (9Z,12Z,15Z)-Octadecatrienoyl-CoA; (6Z,9Z,12Z,15Z)-Octadecatetraenoyl-CoA; (8Z,11Z,14Z,17Z)-Icosatetraenoyl-CoA; (5Z,8Z,11Z,14Z,17Z)-Icosapentaenoyl-CoA; (7Z,10Z,13Z,16Z,19Z)-Docosapentaenoyl-CoA; (9Z,12Z,15Z,18Z,21Z)-Tetracosapentaenoyl-CoA; (6Z,9Z,12Z,15Z,18Z,21Z)-Tetracosahexaenoyl-CoA; (4Z,7Z,10Z,13Z,16Z,19Z)-Docosahexaenoyl-CoA; (7Z,10Z,13Z,16Z)-Docosatetraenoyl-CoA; (9Z,12Z,15Z,18Z)-Tetracosatetraenoyl-CoA; (6Z,9Z,12Z,15Z,18Z)-Tetracosapentaenoyl-CoA; (4Z,7Z,10Z,13Z,16Z)-Docosapentaenoyl-CoA; (11Z,14Z,17Z)-Icosatrienoyl-CoA; (11Z,14Z)-Icosadienoyl-CoA; (7Z,10Z,13Z,16Z,19Z)-Docosapentaenoic acid; Icosatrienoic acid; Icosadienoic acid; Icosenoic acid; Adrenic acid; Docosanoyl-CoA; Tetracosanoyl-CoA; Icosenoyl-CoA; Docosenoyl-CoA; Tetracosenoyl-CoA; (13Z,16Z)-Docosadienoic acid; (13Z,16Z)-Docosadienoyl-CoA; Ximenoyl-CoA; Palmitoleoyl-CoA; Cerotoyl-CoA; Montanoyl-CoA; (6Z,9Z)-Octadecadienoyl-CoA; (8Z,11Z)-Icosadienoyl-CoA; (5Z,8Z,11Z)-Icosatrienoyl-CoA; (7Z,10Z,13Z)-Docosatrienoyl-CoA; Sapienoyl-CoA; cis-Vaccenoyl-CoA; Paullinoyl-CoA; (11Z,14Z,17Z,20Z,23Z)-Hexacosapentaenoyl-CoA; (13Z,16Z,19Z,22Z,25Z)-Octacosapentaenoyl-CoA; (8Z,11Z,14Z,17Z,20Z,23Z)-Hexacosahexaenoyl-CoA; (10Z,13Z,16Z,19Z,22Z,25Z)-Octacosahexaenoyl-CoA; (11Z,14Z,17Z,20Z)-Hexacosatetraenoyl-CoA; (13Z,16Z,19Z,22Z)-Octacosatetraenoyl-CoA; (8Z,11Z,14Z,17Z,20Z)-Hexacosapentaenoyl-CoA; (10Z,13Z,16Z,19Z,22Z)-Octacosapentaenoyl-CoA; (6Z,9Z)-Hexadecadienoyl-CoA
